Pathway: Pentose phosphate pathway - Buttiauxella selenatireducens
KEGG pathway bsel00030
Organism: Buttiauxella selenatireducens (Prokaryotes > Bacteria > Enterobacteria > Buttiauxella)
The steps and any description are KEGG's general ones. This genome's genes are matched to them by orthology.
Only part of this genome's gene assignments is listed here.
Class: Metabolism > Carbohydrate metabolism

## Pentose phosphate pathway, non-oxidative phase, fructose-6P => ribose-5P (module M00007, complete in this genome)
Step 1: D-Fructose 6-phosphate + D-Glyceraldehyde 3-phosphate <=> D-Erythrose 4-phosphate + D-Xylulose 5-phosphate (R01067, EC 2.2.1.1). Catalysed by transketolase: tkt (RHD99_03570), tkt (RHD99_06095).
Step 2: D-Erythrose 4-phosphate + D-Fructose 6-phosphate <=> Sedoheptulose 7-phosphate + D-Glyceraldehyde 3-phosphate. Sedoheptulose 7-phosphate + D-Glyceraldehyde 3-phosphate <=> D-Erythrose 4-phosphate + D-Fructose 6-phosphate (R08575, EC 2.2.1.2). Catalysed by transaldolase: tal (RHD99_03190), tal (RHD99_06100).
Step 3: Sedoheptulose 7-phosphate + D-Glyceraldehyde 3-phosphate <=> D-Ribose 5-phosphate + D-Xylulose 5-phosphate (R01641, EC 2.2.1.1). Catalysed by transketolase: tkt.
Step 4: D-Xylulose 5-phosphate <=> D-Ribulose 5-phosphate. D-Ribulose 5-phosphate <=> D-Xylulose 5-phosphate (R01529, EC 5.1.3.1). Catalysed by ribulose-phosphate 3-epimerase: rpe (RHD99_01590).
Step 5: D-Ribulose 5-phosphate <=> D-Ribose 5-phosphate. D-Ribose 5-phosphate <=> D-Ribulose 5-phosphate (R01056, EC 5.3.1.6). Catalysed by ribose 5-phosphate isomerase A: rpiA (RHD99_03675).

## Entner-Doudoroff pathway, glucose-6P => glyceraldehyde-3P + pyruvate (module M00008, complete in this genome)
Step 1: beta-D-Glucose 6-phosphate => D-Glucono-1,5-lactone 6-phosphate. beta-D-Glucose 6-phosphate + NADP+ <=> D-Glucono-1,5-lactone 6-phosphate + NADPH + H+ (R02736, EC 1.1.1.363, 1.1.1.49). Catalysed by glucose-6-phosphate 1-dehydrogenase: zwf (RHD99_09900).
Step 2: D-Glucono-1,5-lactone 6-phosphate => 6-Phospho-D-gluconate. Reaction R02035.
Step 3: 6-Phospho-D-gluconate => 2-Dehydro-3-deoxy-6-phospho-D-gluconate. 6-Phospho-D-gluconate <=> 2-Dehydro-3-deoxy-6-phospho-D-gluconate + H2O (R02036, EC 4.2.1.12). Catalysed by phosphogluconate dehydratase: edd (RHD99_09905).
Step 4: 2-Dehydro-3-deoxy-6-phospho-D-gluconate <=> D-Glyceraldehyde 3-phosphate + Pyruvate (R05605, EC 4.1.2.14). Catalysed by 2-dehydro-3-deoxyphosphogluconate aldolase / (4S)-4-hydroxy-2-oxoglutarate aldolase: kdgA (RHD99_09910).

## Pentose phosphate pathway (Pentose phosphate cycle) (module M00004, partly present)
Step 1: beta-D-Glucose 6-phosphate => D-Glucono-1,5-lactone 6-phosphate. Reaction R02736 (zwf), as in step 1 of module M00008. Alternatively: beta-D-Glucose 6-phosphate + NAD+ <=> D-Glucono-1,5-lactone 6-phosphate + NADH + H+ (R10907, EC 1.1.1.363). Catalysed by glucose-6-phosphate 1-dehydrogenase: zwf.
Step 2: D-Glucono-1,5-lactone 6-phosphate => 6-Phospho-D-gluconate. Reaction R02035.
Step 3: 6-Phospho-D-gluconate => D-Ribulose 5-phosphate. 6-Phospho-D-gluconate + NADP+ <=> D-Ribulose 5-phosphate + CO2 + NADPH + H+ (R01528, EC 1.1.1.44). Catalysed by 6-phosphogluconate dehydrogenase: gndA (RHD99_08095). Alternatively: 6-Phospho-D-gluconate + NAD+ <=> D-Ribulose 5-phosphate + CO2 + NADH + H+ (R10221, EC 1.1.1.343). Catalysed by 6-phosphogluconate dehydrogenase: gndA.
Step 4: D-Ribulose 5-phosphate <=> D-Xylulose 5-phosphate. Reaction R01529 (rpe), as in step 4 of module M00007.
Step 5: From the product of step 3: D-Ribulose 5-phosphate <=> D-Ribose 5-phosphate. Reaction R01056 (rpiA), as in step 5 of module M00007.
Step 6: D-Ribose 5-phosphate + D-Xylulose 5-phosphate <=> Sedoheptulose 7-phosphate + D-Glyceraldehyde 3-phosphate. Reaction R01641 (tkt), as in step 3 of module M00007.
Step 7: Sedoheptulose 7-phosphate + D-Glyceraldehyde 3-phosphate <=> D-Erythrose 4-phosphate + D-Fructose 6-phosphate. Reaction R08575 (tal), as in step 2 of module M00007.
Step 8: D-Erythrose 4-phosphate + D-Xylulose 5-phosphate <=> D-Fructose 6-phosphate + D-Glyceraldehyde 3-phosphate. Reaction R01067 (tkt), as in step 1 of module M00007.
Step 9: D-Fructose 6-phosphate <=> alpha-D-Glucose 6-phosphate. alpha-D-Glucose 6-phosphate <=> D-Fructose 6-phosphate (R13199, EC 5.3.1.9). Catalysed by glucose-6-phosphate isomerase: pgi (RHD99_22350).
Step 10: alpha-D-Glucose 6-phosphate <=> beta-D-Glucose 6-phosphate (R02739, EC 5.3.1.9). Catalysed by glucose-6-phosphate isomerase: pgi.

## Formaldehyde assimilation, ribulose monophosphate pathway (module M00345, partly present)
Step 1: D-Ribulose 5-phosphate + Formaldehyde <=> D-arabino-Hex-3-ulose 6-phosphate. Reaction R05338.
Step 2: D-arabino-Hex-3-ulose 6-phosphate <=> D-Fructose 6-phosphate. Reaction R05339.
Step 3: D-Fructose 6-phosphate => D-Fructose 1,6-bisphosphate. ATP + D-Fructose 6-phosphate <=> ADP + D-Fructose 1,6-bisphosphate (R00756, EC 2.7.1.11). Catalysed by 6-phosphofructokinase 2: pfkB (RHD99_14380).
Step 4: D-Fructose 1,6-bisphosphate <=> D-Glyceraldehyde 3-phosphate. D-Fructose 1,6-bisphosphate <=> Glycerone phosphate + D-Glyceraldehyde 3-phosphate (R01068, EC 4.1.2.13). Catalysed by fructose-bisphosphate aldolase, class II: RHD99_22070; fructose-bisphosphate aldolase, class I: fbaB (RHD99_07845).

## Further reactions
D-Ribose 5-phosphate <=> 5-Phospho-alpha-D-ribose 1-diphosphate. ATP + D-Ribose 5-phosphate <=> AMP + 5-Phospho-alpha-D-ribose 1-diphosphate (R01049, EC 2.7.6.1). Catalysed by ribose-phosphate pyrophosphokinase: prs (RHD99_13225).
D-Fructose 1,6-bisphosphate => D-Fructose 6-phosphate. D-Fructose 1,6-bisphosphate + H2O <=> D-Fructose 6-phosphate + Orthophosphate (R00762, EC 3.1.3.11). Catalysed by fructose-1,6-bisphosphatase II: glpX (RHD99_03600), glpX (RHD99_23310); fructose-1,6-bisphosphatase I: fbp (RHD99_21140).
alpha-D-Glucose 6-phosphate <=> beta-D-Fructose 6-phosphate (R02740, EC 5.3.1.9). Catalysed by glucose-6-phosphate isomerase: pgi.
D-Gluconic acid => 6-Phospho-D-gluconate. ATP + D-Gluconic acid <=> ADP + 6-Phospho-D-gluconate (R01737, EC 2.7.1.12). Catalysed by gluconokinase: gntK (RHD99_00720).
D-Gluconic acid <=> 2-Keto-D-gluconic acid. D-Gluconic acid + NADP+ <=> 2-Keto-D-gluconic acid + NADPH + H+ (R01739, EC 1.1.1.215). Catalysed by glyoxylate/hydroxypyruvate/2-ketogluconate reductase: ghrB (RHD99_01080).
D-Ribose <=> D-Ribose 5-phosphate. ATP + D-Ribose <=> ADP + D-Ribose 5-phosphate (R01051, EC 2.7.1.15). Catalysed by ribokinase: rbsK (RHD99_23735).
alpha-D-Ribose 1-phosphate <=> D-Ribose 5-phosphate (R01057, EC 5.4.2.2). Catalysed by phosphoglucomutase: pgm (RHD99_17550).
2-Deoxy-D-ribose 5-phosphate <=> D-Glyceraldehyde 3-phosphate. 2-Deoxy-D-ribose 5-phosphate <=> D-Glyceraldehyde 3-phosphate + Acetaldehyde (R01066, EC 4.1.2.4). Catalysed by deoxyribose-phosphate aldolase: deoC (RHD99_03030).
Deoxyribose <=> 2-Deoxy-D-ribose 5-phosphate. 2-Deoxy-D-ribose 5-phosphate + ADP <=> Deoxyribose + ATP (R02750, EC 2.7.1.15). Catalysed by ribokinase: rbsK.
D-Ribose 1,5-bisphosphate => 5-Phospho-alpha-D-ribose 1-diphosphate. D-Ribose 1,5-bisphosphate + ATP <=> 5-Phospho-alpha-D-ribose 1-diphosphate + ADP (R06836, EC 2.7.4.23). Catalysed by ribose 1,5-bisphosphokinase: phnN (RHD99_22025).

## Modules complete in this genome
PRPP biosynthesis, ribose-5P => PRPP (M00005)
Pentose phosphate pathway, non-oxidative phase, fructose-6P => ribose-5P (M00007)
Entner-Doudoroff pathway, glucose-6P => glyceraldehyde-3P + pyruvate (M00008)
